EMBL GEMs Sphingobacterium psychroaquaticum DSM 22418: Pentose phosphate pathway
Organism: Sphingobacterium psychroaquaticum DSM 22418
11 reactions and 9 genes.
The model file names no subsystems; reactions are grouped by the subsystem or pathway that their identifiers have in BiGG, VMH, KEGG or MetaCyc, so a group may be only a fragment of its pathway.

1. Glucose 6-phosphate dehydrogenase (G6PDH2r), EC 1.1.1.49
   D-Glucose 6-phosphate + NADP+ <=> 6-phospho-D-glucono-1,5-lactone + H+ + NADPH  (cytosol)

2. 6-phosphogluconolactonase (PGL), EC 3.1.1.31
   6-phospho-D-glucono-1,5-lactone + H2O => 6-Phospho-D-gluconate + H+  (cytosol)
   Genes: WP_085474342.1

3. 6-phosphogluconate dehydratase (EDD), EC 4.2.1.12
   6-Phospho-D-gluconate => 2-Dehydro-3-deoxy-D-gluconate 6-phosphate + H2O  (cytosol)

4. 2-dehydro-3-deoxy-phosphogluconate aldolase (EDA), EC 4.1.2.55
   2-Dehydro-3-deoxy-D-gluconate 6-phosphate => Glyceraldehyde 3-phosphate + Pyruvate  (cytosol)
   Genes: WP_085472243.1

5. Transaldolase (TALA), EC 2.2.1.2
   Glyceraldehyde 3-phosphate + Sedoheptulose 7-phosphate <=> D-Erythrose 4-phosphate + D-Fructose 6-phosphate  (cytosol)
   Genes: WP_085473840.1

6. Sedoheptulose 1,7-bisphosphate D-glyceraldehyde-3-phosphate-lyase (FBA3), EC 4.1.2.13
   Sedoheptulose 1,7-bisphosphate <=> Dihydroxyacetone phosphate + D-Erythrose 4-phosphate  (cytosol)
   Genes: WP_085474278.1

7. Transketolase (TKT2), EC 2.2.1.1
   D-Erythrose 4-phosphate + D-Xylulose 5-phosphate <=> D-Fructose 6-phosphate + Glyceraldehyde 3-phosphate  (cytosol)
   Genes: WP_085472083.1 and WP_085472084.1

8. Transketolase (TKT1), EC 2.2.1.1
   Alpha-D-Ribose 5-phosphate + D-Xylulose 5-phosphate <=> Glyceraldehyde 3-phosphate + Sedoheptulose 7-phosphate  (cytosol)
   Genes: WP_085472083.1 and WP_085472084.1

9. Phosphofructokinase (s7p) (PFK_3), EC 2.7.1.11
   ATP + Sedoheptulose 7-phosphate => ADP + H+ + Sedoheptulose 1,7-bisphosphate  (cytosol)
   Genes: WP_085473675.1

10. Ribose-5-phosphate isomerase (RPI), EC 5.3.1.6
   Alpha-D-Ribose 5-phosphate <=> D-Ribulose 5-phosphate  (cytosol)
   Genes: WP_085472275.1

11. Ribulose 5-phosphate 3-epimerase (RPE), EC 5.1.3.1
   D-Ribulose 5-phosphate <=> D-Xylulose 5-phosphate  (cytosol)
   Genes: WP_085471838.1

Genes: WP_085472243.1, WP_085474278.1, WP_085473675.1, WP_085474342.1, WP_085471838.1, WP_085472275.1, WP_085473840.1, WP_085472083.1, WP_085472084.1